Glycolysis in Halobacteriovorax marinus SJ

Genome GCF_000210915.2 (Bdellovibrionota); 10 of 18 orthologous groups present.

- Pgi, Glucose-6-phosphate isomerase (COG0166; EC 5.3.1.9): BMS_RS13105 (WP_052590697.1, 421 aa)
- PfkA, 6-phosphofructokinase, ATP- or PPi-dependent (COG0205; EC 2.7.1.11;EC 2.7.1.90): BMS_RS14505 (WP_014245574.1, 325 aa)
- RbsK, 6-phosphofructokinase, ribokinase family (COG0524; EC 2.7.1.11): BMS_RS08680 (WP_014244438.1, 330 aa), BMS_RS09190 (WP_014244538.1, 432 aa)
- Fba, Fructose bisphosphate aldolase, class II (COG0191; EC 4.1.2.13): BMS_RS05875 (WP_014243883.1, 341 aa)
- TpiA, Triosephosphate isomerase (COG0149; EC 5.3.1.1): BMS_RS13760 (WP_014245431.1, 246 aa)
- GapA, Glyceraldehyde-3-phosphate dehydrogenase (COG0057; EC 1.2.1.12): BMS_RS13750 (WP_014245429.1, 338 aa)
- Pgk, 3-phosphoglycerate kinase (COG0126; EC 2.7.2.3): BMS_RS13755 (WP_014245430.1, 401 aa)
- GpmI, Phosphoglycerate mutase, BPG-independent (COG0696; EC 5.4.2.12): BMS_RS14500 (WP_014245573.1, 511 aa)
- Eno, Enolase (COG0148; EC 4.2.1.11): BMS_RS07820 (WP_014244268.1, 426 aa)
- PykF, Pyruvate kinase (COG0469; EC 2.7.1.40): BMS_RS11895 (WP_014245068.1, 559 aa)
Not found in this genome: Glk (COG0837), Hxk (COG5026), OxdD (COG2140), Pfk2 (COG4809), Fba1 (COG3588), FbaB (COG1830), GpmA (COG0588), ApgM (COG3635)
